One subsystem of Gut microbiome atlas model msp_1560, a genome-scale metabolic model of unclassified Muribaculaceae (metagenomic species pangenome msp_1560): 3 reactions.
The model file names no subsystems; reactions are grouped by the subsystem or pathway that their identifiers have in BiGG, VMH, KEGG or MetaCyc, so a group may be only a fragment of its pathway.

1. 1,2-Dichloroethane halidohydrolase, EC 3.8.1.5
   H2O + Dutch liquid <=> H+ + Cl- + 2-Chloroethanol  (cytosol)

2. trans-1,3-Dichloropropene chlorohydrolase, EC 3.8.1.5
   H2O + trans-1,3-Dichloropropene <=> H+ + Cl- + trans-3-Chloro-2-propene-1-ol  (cytosol)

3. cis-1,3-Dichloropropene chlorohydrolase, EC 3.8.1.5
   H2O + cis-1,3-Dichloropropene <=> H+ + Cl- + cis-3-Chloro-2-propene-1-ol  (cytosol)

Subsystem: Chloroalkane and chloroalkene degradation